Organism: Phyllobacterium myrsinacearum. Proteins placed by automatic annotation (unreviewed entries).

Sub-pathway: AMP from IMP
Step 1 of 2: adenylosuccinate synthase (EC 6.3.4.4). Genes: purA (C5750_13920, A0A2S9JK25), purA (FHW16_001941, A0A839EHJ7)
  IMP + L-aspartate + GTP = N(6)-(1,2-dicarboxyethyl)-AMP + GDP + phosphate + 2 H(+) [RHEA:15753]
Step 2 of 2: adenylosuccinate lyase (EC 4.3.2.2). Genes: C5750_03535 (A0A2S9JY14)
  N(6)-(1,2-dicarboxyethyl)-AMP = fumarate + AMP [RHEA:16853]
  (2S)-2-[5-amino-1-(5-phospho-beta-D-ribosyl)imidazole-4-carboxamido]succinate = 5-amino-1-(5-phospho-beta-D-ribosyl)imidazole-4-carboxamide + fumarate [RHEA:23920]
Step 2 of 2: adenylosuccinate lyase (EC 4.3.2.2). Genes: FHW16_002125 (A0A839EEA0)
  (2S)-2-[5-amino-1-(5-phospho-beta-D-ribosyl)imidazole-4-carboxamido]succinate = 5-amino-1-(5-phospho-beta-D-ribosyl)imidazole-4-carboxamide + fumarate [RHEA:23920]
  N(6)-(1,2-dicarboxyethyl)-AMP = fumarate + AMP [RHEA:16853]

Pathway: AMP biosynthesis via de novo pathway (purine metabolism) in Phyllobacterium myrsinacearum.
